# Exopolysaccharide biosynthesis - Salinivibrio proteolyticus
KEGG pathway spro00543
Organism: Salinivibrio proteolyticus (Prokaryotes > Bacteria > other Gammaproteobacteria > Salinivibrio)
Derived from the reference map by orthology, which does not show that the pathway is active here.
Class: Metabolism > Glycan biosynthesis and metabolism

Extracellular polysaccharides or exopolysaccharides (EPS) are diverse macromolecules synthesized by microorganisms and secreted into the surrounding environment. Major parts of biofilms for bacterial communities are formed by exopolysaccharides, such as colonic acid, alginate, Psl polysaccharide, poly-N-acetyl-glucosamine and vibrio polysaccharide. Other examples of EPSs include amylovoran and stewartan in plant-pathogenic bacteria, as well as industrially used xanthan.

Genes:
wecA (N7E60_09365): UDP-N-acetylglucosamine--undecaprenyl-phosphate N-acetylglucosaminephosphotransferase [K02851; EC 2.7.8.33, 2.7.8.35]
cysE (N7E60_01015): serine O-acetyltransferase [K00640; EC 2.3.1.30]
